Carbohydrates and related molecules in Roseobacter denitrificans OCh 114
Subsystem of EMBL GEMs Roseobacter denitrificans OCh 114, a genome-scale metabolic model of Roseobacter denitrificans OCh 114. It holds 9 reactions and 5 genes.
The model file names no subsystems; reactions are grouped by the subsystem or pathway that their identifiers have in BiGG, VMH, KEGG or MetaCyc, so a group may be only a fragment of its pathway.

1. Aldehyde dehydrogenase  propanal  NAD (ALDD3)
   H2O + Nicotinamide adenine dinucleotide + Propanal => 2 H+ + Nicotinamide adenine dinucleotide - reduced + Propionate (n-C3:0)  (cytosol)
   Genes: WP_011566980.1

2. Aldehyde dehydrogenase  aminoacetaldehyde  NAD (ALDD31_1)
   H2O + Nicotinamide adenine dinucleotide + Aminoacetaldehyde => Glycine + H+ + Nicotinamide adenine dinucleotide - reduced  (cytosol)
   Genes: WP_011566980.1

3. Aldehyde dehydrogenase  hexanal  NAD (ALDD6), EC 1.2.1.3, 1.2.1.36, 1.2.1.48
   H2O + Nicotinamide adenine dinucleotide + Hexanal => 2 H+ + Hexanoate (n-C6:0) + Nicotinamide adenine dinucleotide - reduced  (cytosol)
   Genes: WP_011566980.1

4. FORAMD, EC 3.5.1.49
   H2O + Formamide => Formate + Ammonium  (cytosol)
   Genes: WP_011567145.1

5. Galactarate dehydratase (GALCTD_1), EC 4.2.1.42
   D Galactarate => H2O + 5 Dehydro 4 deoxy D glucarate  (cytosol)
   Genes: WP_011566994.1

6. 5 dehydro 4 deoxyglucarate aldolase (GLCRAL_1), EC 4.1.2.20
   5 Dehydro 4 deoxy D glucarate => Pyruvate + 2 Hydroxy 3 oxopropanoate  (cytosol)

7. 2 hydroxy 3 oxopropionate reductase  NAD (HOXPRx), EC 1.1.1, 1.1.1.60
   (R)-Glycerate + Nicotinamide adenine dinucleotide <=> H+ + Nicotinamide adenine dinucleotide - reduced + 2 Hydroxy 3 oxopropanoate  (cytosol)
   Genes: WP_011568900.1

8. Inositol catabolic reactions  lumped (INSCR)
   ATP + 2-Inosose => ADP + Dihydroxyacetone phosphate + 2 H+ + Malonate semialdehyde  (cytosol)

9. Maltodextrin glucosidase  dextrin (MLTG6)
   2 H2O + Dextrin => 2 D-Glucose  (cytosol)
   Genes: WP_011568519.1